GMP biosynthesis in Aquabacterium soli

Class: Purine metabolism. Proteins placed by automatic annotation (unreviewed entries).

Sub-pathway: GMP from XMP (L-Gln route)
Step 1 of 1: GMP synthase (glutamine-hydrolyzing) (EC 6.3.5.2). Genes: guaA (EIP75_15015, A0A426VA01)
  XMP + L-glutamine + ATP + H2O = GMP + L-glutamate + AMP + diphosphate + 2 H(+) [RHEA:11680]
